Nitrogen metabolism in Thermoplasmatales archaeon BRNA1
Subsystem of KBase model GCF_000350305.1, a genome-scale metabolic model of Thermoplasmatales archaeon BRNA1. It holds 4 reactions and 2 genes.
The model file names no subsystems; reactions are grouped by the subsystem or pathway that their identifiers have in BiGG, VMH, KEGG or MetaCyc, so a group may be only a fragment of its pathway.

- H+ + H2CO3 <-> H2O + CO2 in the cytosol. carbonate hydro-lyase (carbon-dioxide-forming) (EC 4.2.1.1), encoded by TALC_RS00070. KEGG R00132.
- 16 H2O + 16 ATP + N2 + 8 Reducedferredoxin <-> 16 ADP + 16 Phosphate + 2 NH3 + 6 H+ + 8 Oxidizedferredoxin + H2 in the cytosol. reduced ferredoxin:dinitrogen oxidoreductase (ATP-hydrolysing) (EC 1.18.6.1), encoded by TALC_RS05460. KEGG R05185.
- 2 H2O + NH3 + 6 Cytochrome c3+ -> 8 H+ + Nitrite + 6 Cytochrome c2+ in the cytosol. ammonia:ferricytochrome-c oxidoreductase (EC 1.7.2.2), no gene assigned. KEGG R05712.
- 8 H+ + Nitrite + 6 Reducedferredoxin -> 2 H2O + NH3 + 6 Oxidizedferredoxin in the cytosol. Ammonia:ferredoxin oxidoreductase (EC 1.7.7.1), no gene assigned. KEGG R00790.

Genes: TALC_RS00070, TALC_RS05460